Viral life cycle - HIV-1 - Chryseobacterium indoltheticum
KEGG pathway cil03250
Organism: Chryseobacterium indoltheticum (Prokaryotes > Bacteria > Bacteroidota > Chryseobacterium)
Projected from a reference pathway through KEGG orthologs, so not all of it need apply to this organism.
Class: Genetic Information Processing > Information processing in viruses

Genes:
- EG358_12740: peptidylprolyl isomerase [K03767; EC 5.2.1.8]
